Organism: Medicago truncatula
Source: MapMan bin assignment (PLAZA 5.0)

Genes assigned to this bin (1):
- Medtr1g054965

MapMan bin: Secondary metabolism > terpenoids > carotenoid biosynthesis > carotenes > carotenoid isomerase (CrtISO)
Identifier: 9.1.6.1.7
Parent bin: Secondary metabolism > terpenoids > carotenoid biosynthesis > carotenes
